Organism: Ceratophyllum demersum
Source: MapMan bin assignment (PLAZA 5.0)

Genes assigned to this bin (1):
- CDE07G0611

MapMan bin: Lipid metabolism > glycerolipid biosynthesis > phosphatidylethanolamine > mitochondrial phosphatidylserine decarboxylation pathway > membrane juxtaposition-dependent route > MICOS complex > component DGS1
Identifier: 5.2.4.3.2.1.3
Parent bin: Lipid metabolism > glycerolipid biosynthesis > phosphatidylethanolamine > mitochondrial phosphatidylserine decarboxylation pathway > membrane juxtaposition-dependent route > MICOS complex
